Butanoate metabolism in Bacteroides togonis (metagenomic species pangenome msp_0187)
Subsystem of Gut microbiome atlas model msp_0187, a genome-scale metabolic model of Bacteroides togonis (metagenomic species pangenome msp_0187). It holds 13 reactions.
The model file names no subsystems; reactions are grouped by the subsystem or pathway that their identifiers have in BiGG, VMH, KEGG or MetaCyc, so a group may be only a fragment of its pathway.

reaction | equation | compartment | EC | gene rule | PMID
rxn00869: butyraldehyde:NAD+ oxidoreductase (CoA-acetylating) | NAD + CoA + Butanal → NADH + H+ + Butyryl-CoA | cytosol | 1.2.1.10, 1.2.1.57 | - | -
rxn00871: Butanoyl-CoA:orthophosphate butanoyltransferase | Phosphate + H+ + Butyryl-CoA ⇌ CoA + Butanoylphosphate | cytosol | 2.3.1.19 | - | -
rxn01236: ATP:butyrate 1-phosphotransferase | ADP + Butanoylphosphate → ATP + H+ + Butyrate | cytosol | 2.7.2.7 | - | -
rxn00875: Butanoyl-CoA:acetate CoA-transferase | Acetate + Butyryl-CoA → Acetyl-CoA + Butyrate | cytosol | 2.8.3.8 | - | -
rxn03641: acetyl-CoA: 4-hydroxybutanoate CoA transferase | Acetyl-CoA + 4-Hydroxybutanoate ⇌ Acetate + 4-Hydroxybutyryl-CoA | cytosol | 2.8.3.- | - | -
rxn03642: 4-hydroxybutyryl-CoA dehydratase | 4-Hydroxybutyryl-CoA ⇌ H2O + 3-Butenoyl-CoA | cytosol | 4.2.1.120 | - | -
rxn02171: Vinylacetyl-CoA delta3-delta2-isomerase | 3-Butenoyl-CoA ⇌ Crotonyl-CoA | cytosol | 5.3.3.3 | - | -
rxn01201: 4-Hydroxybutanoate:NAD+ oxidoreductase | NADH + H+ + 4-Oxobutanoate → NAD + 4-Hydroxybutanoate | cytosol | 1.1.1.61 | - | -
rxn01685: Acetoin:NAD+ oxidoreductase | NADH + H+ + DTYL → NAD + ACTN | cytosol | 1.1.1.5, 1.1.1.4 | - | -
rxn01686: (S,S)-Butane-2,3-diol:NAD+ oxidoreductase | NADH + H+ + ACTN → NAD + (S,S)-2,3-Butanediol | cytosol | 1.1.1.76 | - | -
rxn02527 | NADH + H+ + Butanal → NAD + n-Butanol | cytosol | 1.1.1.- | - | -
rxn02528 | NADPH + H+ + Butanal ⇌ NADP + n-Butanol | cytosol | 1.1.1.- | - | -
rxn03468: 3-Butyn-1-al:NAD+ oxidoreductase | H2O + NAD + 3-Butyn-1-al → NADH + 2 H+ + 3-Butynoate | cytosol | 1.2.1.3 | - | -